Organism: Capsicum annuum
Source: MapMan bin assignment (PLAZA 5.0)

Subgroup 1 (5):
CAN.G88.6 CAN.G644.44 CAN.G825.17 CAN.G862.26 CAN.G1432.27

MapMan bin: Lipid metabolism > glycerolipid biosynthesis > triacylglycerol > phospholipid:diacylglycerol acyltransferase activities
Identifier: 5.2.3.2
Parent bin: Lipid metabolism > glycerolipid biosynthesis > triacylglycerol
Child terms with annotated genes: Lipid metabolism > glycerolipid biosynthesis > triacylglycerol > phospholipid:diacylglycerol acyltransferase activities > phospholipid:diacylglycerol acyltransferase (PDAT) (5)
